GRMZM2G057386 targets (part 3 of 3)
Zea mays, PlantRegMap

Family: ERF
Method: promoter scan with the factor's binding motif, no further support

Genes with the motif in their promoter, continued:
GRMZM2G066169, GRMZM5G877590, GRMZM2G416918, GRMZM2G095807, GRMZM2G047362, GRMZM2G457346, GRMZM5G813627, GRMZM2G111304, GRMZM2G024310, GRMZM5G804579, GRMZM6G630632, GRMZM2G309258, GRMZM2G702529, GRMZM2G094269, GRMZM2G149317, GRMZM2G421911, GRMZM2G455115, GRMZM2G147443, GRMZM2G066716, GRMZM2G401769, GRMZM2G165090, GRMZM2G020610, GRMZM2G041544, GRMZM2G078058, GRMZM2G404188,
GRMZM2G040702, GRMZM2G010091, GRMZM2G064873, GRMZM2G093603, GRMZM5G896883, GRMZM2G085005, GRMZM2G385413, GRMZM2G336824, AC197783.3_FG005, AC233910.1_FG010, GRMZM2G433484, GRMZM2G163418, GRMZM2G146346, GRMZM2G364597, GRMZM5G841914, GRMZM6G761998, GRMZM2G061542, GRMZM2G382009, AC226552.2_FG001, GRMZM2G169669, GRMZM2G074109, GRMZM2G074414, AF546187.1_FG011, AC234154.1_FG008, GRMZM2G325938,
GRMZM2G314954, GRMZM2G305834, GRMZM2G151480, GRMZM2G379758, GRMZM2G026672, GRMZM2G075488, GRMZM2G067946, GRMZM2G392554, GRMZM2G329073, GRMZM6G508069, GRMZM2G080174, GRMZM2G428216, GRMZM2G309534, GRMZM2G466394, GRMZM2G047677, GRMZM2G131998, GRMZM2G173315, GRMZM2G019673, GRMZM2G421509, GRMZM2G034015, GRMZM2G021480, GRMZM2G091448, GRMZM2G509876, GRMZM2G103169, GRMZM2G174396,
GRMZM2G098214, GRMZM2G070429, GRMZM6G613247, AC191577.3_FG004, GRMZM2G039322, GRMZM5G861800, GRMZM2G326825, GRMZM2G344606, GRMZM2G120964, GRMZM2G005486, GRMZM2G059877, GRMZM2G376743, GRMZM2G388051, GRMZM6G514393, GRMZM2G096548, AC206165.3_FG009, GRMZM2G386170, GRMZM6G655332, GRMZM2G412156, GRMZM2G126161, GRMZM2G161450, GRMZM2G049608, GRMZM2G081719, GRMZM2G161035, GRMZM2G109175,
GRMZM2G440452, GRMZM2G053890, GRMZM2G149952, GRMZM2G480171, GRMZM2G095305, AC233851.1_FG017, GRMZM2G378881, GRMZM2G138125, AC177893.3_FG003, GRMZM2G404897, GRMZM2G068967, GRMZM2G347693, GRMZM2G417843, GRMZM2G105682, GRMZM2G156565, GRMZM2G060073, GRMZM2G179779, AC209718.1_FG009, GRMZM2G148962, GRMZM2G378949, GRMZM2G387935, GRMZM2G082149, GRMZM2G166355, GRMZM2G461905, GRMZM2G150876,
GRMZM2G099867, GRMZM2G357349, GRMZM2G050861, GRMZM2G358618, GRMZM2G315431, GRMZM2G004917, GRMZM2G056569, GRMZM2G417597, GRMZM2G066142, GRMZM2G155943, GRMZM2G057672, GRMZM2G425136, GRMZM2G093950, GRMZM5G887633, GRMZM2G058531, GRMZM2G412075, GRMZM2G163157, GRMZM2G154276, GRMZM2G076544, GRMZM2G178801, GRMZM2G426156, GRMZM2G338735, GRMZM2G052352, AC205500.3_FG002, GRMZM2G408305,
GRMZM2G448051, GRMZM2G075988, GRMZM2G052720, GRMZM2G171688, AC219061.2_FG007, AC197545.3_FG002, GRMZM2G347645, GRMZM2G461936, GRMZM2G374088, GRMZM2G108422, GRMZM2G159210, GRMZM2G704285, AC205008.4_FG002, AC206503.3_FG001, GRMZM2G006293, AC209257.4_FG006, GRMZM2G170413, GRMZM2G319947, GRMZM5G863198, GRMZM2G179069, GRMZM2G037875, GRMZM2G159901, GRMZM2G054588, AC205250.3_FG004, GRMZM2G096435,
GRMZM5G892675, GRMZM2G074956, GRMZM2G330394, GRMZM2G430710, GRMZM2G077079, GRMZM5G819464, GRMZM2G118919, GRMZM2G318662, GRMZM2G317895, GRMZM2G324248, GRMZM2G065532, AC210949.4_FG003, GRMZM2G371271, GRMZM5G871407, AC226227.2_FG004, GRMZM2G111225, GRMZM2G047788, GRMZM2G019404, GRMZM2G025518, GRMZM2G060817, GRMZM2G007256, GRMZM2G326560, AC203847.3_FG009, GRMZM5G886257, GRMZM2G440972,
GRMZM2G445881, GRMZM2G153426, GRMZM2G454822, GRMZM2G094955, GRMZM2G474076, GRMZM2G045686, GRMZM2G168249, GRMZM5G827174, GRMZM5G828820, GRMZM2G132633, GRMZM2G415251, GRMZM2G058970, GRMZM2G030259, GRMZM2G115730, GRMZM2G443962, GRMZM2G114893, AC210013.4_FG007, GRMZM2G152127, GRMZM2G063827, GRMZM5G871463, AC220970.4_FG002, AC208892.3_FG005, GRMZM2G085970, GRMZM2G087712, GRMZM2G173377,
GRMZM2G704199, GRMZM2G172001, GRMZM2G542497, GRMZM2G076327, AC204437.3_FG004, GRMZM2G140689, GRMZM5G870572, GRMZM2G563190, GRMZM2G078204, GRMZM2G541448, GRMZM2G162426, GRMZM2G167149, GRMZM2G178038, GRMZM2G157357, GRMZM2G147712, GRMZM2G063544, GRMZM2G342815, GRMZM2G478430, GRMZM2G315072, GRMZM2G117030, GRMZM2G015289, GRMZM2G392513, GRMZM2G142179, GRMZM5G830747, GRMZM5G863645,
GRMZM2G359581, GRMZM2G043958, GRMZM2G342401, AC204712.3_FG002, GRMZM2G403680, GRMZM2G028900, GRMZM2G124919, GRMZM2G023401, AC202900.3_FG001, GRMZM2G475276, GRMZM2G306566, GRMZM2G449085, GRMZM2G061609, GRMZM2G401501, GRMZM2G143160, GRMZM2G457630, GRMZM2G322641, GRMZM2G161668, AC207533.2_FG002, AC194264.3_FG006, GRMZM5G807110, GRMZM2G159218, GRMZM2G038855, GRMZM2G363253, GRMZM2G075996,
GRMZM2G319345, GRMZM2G354338, GRMZM2G063291, GRMZM5G811212, GRMZM2G412229, AC200171.2_FG001, GRMZM2G036286, GRMZM5G898305, GRMZM2G701188, GRMZM2G044733, GRMZM2G042107, GRMZM2G107867, GRMZM2G175321, AC214119.3_FG009, GRMZM2G442170, GRMZM2G425965, AC149810.2_FG004, GRMZM2G374475, GRMZM2G333079, GRMZM5G829928, GRMZM2G019353, GRMZM2G308884, AC203048.3_FG001, AC202534.2_FG007, GRMZM2G056989,
GRMZM2G008622, GRMZM2G097190, GRMZM2G181605, GRMZM2G149115, GRMZM2G132431, GRMZM5G898330, GRMZM2G034197, GRMZM2G475362, GRMZM2G178415, GRMZM2G393716, GRMZM2G496319, AC214502.2_FG009, GRMZM2G394007, ub2, GRMZM2G463705, GRMZM2G009188, GRMZM2G054012, GRMZM2G061591, GRMZM2G071478, GRMZM2G118409, GRMZM2G397261, GRMZM2G039857, GRMZM2G114816, GRMZM2G131529, GRMZM2G070369,
GRMZM2G038162, GRMZM2G092923, GRMZM2G102183, GRMZM2G116986, GRMZM2G015355, GRMZM2G177867, GRMZM2G039919, GRMZM5G858887, GRMZM2G025342, GRMZM2G047152, GRMZM2G160971, GRMZM2G327703, GRMZM2G323672, GRMZM2G031280, GRMZM2G108501, GRMZM2G409722, GRMZM2G347995, GRMZM2G181336, GRMZM2G119168, GRMZM2G089241, AC215871.3_FG002, AC185649.2_FG003, GRMZM2G101600, GRMZM2G704440, GRMZM2G002830,
GRMZM2G079256, GRMZM2G017692, GRMZM2G464000, GRMZM2G480620, GRMZM2G386163, GRMZM2G329029, GRMZM2G312738, GRMZM2G078612, GRMZM2G430755, GRMZM2G364373, AC214648.3_FG001, GRMZM2G104286, GRMZM2G147800, GRMZM2G002630, AC197082.3_FG004, GRMZM2G059678, GRMZM2G073356, GRMZM2G052323, GRMZM2G021998, GRMZM2G062471, GRMZM2G051806, GRMZM2G025959, GRMZM2G133048, GRMZM2G069500, GRMZM2G417954,
GRMZM2G018228, GRMZM2G136712, GRMZM2G583474, AC212040.2_FG006, GRMZM2G174343, GRMZM2G372961, GRMZM5G826174, GRMZM2G421857, GRMZM2G142834, GRMZM2G118743, GRMZM2G475289, GRMZM2G403813, GRMZM2G088778, GRMZM5G831780, GRMZM2G095643, GRMZM2G027851, GRMZM2G113902, GRMZM2G339203, GRMZM2G081075, GRMZM5G885473, GRMZM2G399602, GRMZM2G004888, GRMZM2G429807, GRMZM2G146020, AC214635.3_FG006,
AC212449.4_FG004, GRMZM2G156206, GRMZM5G831481, GRMZM2G412503, GRMZM2G097989, GRMZM2G346113, GRMZM2G134182, GRMZM2G170516, GRMZM2G021194, GRMZM2G351636, GRMZM2G017685, AC234158.1_FG005, GRMZM5G865943, GRMZM5G845782, GRMZM2G099758, GRMZM2G174160, GRMZM2G059214, GRMZM5G857379, GRMZM2G142721, GRMZM2G023257, GRMZM2G382323, GRMZM2G161641, GRMZM5G891371, GRMZM2G061257, GRMZM2G449123,
AC214139.3_FG008, GRMZM2G311187, GRMZM2G167151, GRMZM2G081689, AC200038.4_FG011, GRMZM2G361376, GRMZM2G093964, GRMZM2G024647, GRMZM2G453388, GRMZM2G134219, GRMZM2G421649, GRMZM2G180509, GRMZM2G090669, GRMZM2G026333, GRMZM2G037627, GRMZM2G418689, GRMZM2G136231, GRMZM2G313867, GRMZM2G145063, GRMZM2G045550, GRMZM2G471335, GRMZM2G408256, GRMZM2G010221, GRMZM2G066029, AC208411.3_FG013,
GRMZM5G806638, GRMZM2G010315, GRMZM2G115825, GRMZM2G001956, GRMZM2G401308, GRMZM2G099340, GRMZM5G830365, GRMZM2G128895, GRMZM2G117999, GRMZM2G015908, GRMZM2G043279, GRMZM2G406331, GRMZM2G436328, GRMZM2G094850, GRMZM5G877773, GRMZM2G161306, GRMZM2G112659, GRMZM2G368738, GRMZM5G857936, GRMZM2G152921, GRMZM2G020996, GRMZM2G017013, GRMZM2G356355, GRMZM2G465723, GRMZM5G873277,
GRMZM2G009624, GRMZM2G056377, GRMZM2G155783, GRMZM2G063498, GRMZM2G335694, GRMZM2G061023, GRMZM5G841871, GRMZM2G032562, GRMZM2G140443, GRMZM2G072853, GRMZM2G314125, GRMZM2G016855, GRMZM2G103864, GRMZM2G093902, GRMZM2G150172, GRMZM2G344388, GRMZM2G404755, GRMZM2G540133, GRMZM2G059088, GRMZM2G150264, GRMZM2G078508, GRMZM2G097568, GRMZM2G108655, AC203966.5_FG006, GRMZM2G011240,
GRMZM2G457347, GRMZM2G010075, GRMZM2G120244, GRMZM2G153141, GRMZM2G019812, GRMZM5G889760, GRMZM2G309512, GRMZM2G326625, GRMZM2G168614, GRMZM2G700153, GRMZM2G000652, AC210834.4_FG009, AC234202.1_FG005, GRMZM2G115240, GRMZM2G069316, GRMZM2G462986, GRMZM2G398668, GRMZM2G171370, GRMZM2G308365, GRMZM2G011281, GRMZM2G307173, GRMZM2G355959, GRMZM2G128731, AC194828.3_FG004, GRMZM2G080262,
GRMZM2G353659, GRMZM2G087575, GRMZM2G371176, GRMZM2G054267, AC202911.3_FG002, GRMZM2G176230, AC212244.4_FG004, GRMZM2G445201, GRMZM2G064767, GRMZM2G017533, GRMZM2G469747, GRMZM2G110145, GRMZM2G011667, GRMZM2G574887, GRMZM2G474092, GRMZM2G009368, GRMZM2G301860, GRMZM2G038152, GRMZM2G077187, GRMZM2G145346, GRMZM2G137451, GRMZM2G095534, GRMZM2G148277, GRMZM2G412937, GRMZM2G463730,
GRMZM2G019810, GRMZM2G040300, GRMZM5G887390, GRMZM2G083350, GRMZM2G129540, GRMZM2G137920, GRMZM2G132671, GRMZM2G046590, GRMZM2G407396, GRMZM5G803881, GRMZM2G000047, GRMZM2G040995, GRMZM2G100321, GRMZM2G383122, AC234152.1_FG005, GRMZM2G494600, AC204352.3_FG012, GRMZM2G102225, GRMZM2G045303, GRMZM2G348664, GRMZM2G174137, GRMZM2G174221, GRMZM2G313812, GRMZM2G083182, GRMZM5G851698,
GRMZM5G811408, GRMZM2G478624, GRMZM2G024697, AC234152.1_FG002, GRMZM5G800853, GRMZM2G006112, GRMZM2G091232, GRMZM2G014400, GRMZM2G002115, GRMZM2G127632, GRMZM2G089493, GRMZM2G004932, GRMZM5G861985, GRMZM2G110345, GRMZM2G369445, GRMZM2G436084, GRMZM2G070172, AC211152.4_FG007, AC189795.3_FG001, GRMZM2G032315, GRMZM2G590333, GRMZM2G080048, GRMZM2G046885, GRMZM2G019771, GRMZM2G402708,
GRMZM2G091278, GRMZM2G011559, AC205703.4_FG010, GRMZM2G005024, GRMZM5G891739, GRMZM2G020805, GRMZM2G410487, GRMZM2G157683, GRMZM2G022866, GRMZM2G023946, GRMZM2G104397, GRMZM2G424519, GRMZM2G153233, GRMZM2G147714, GRMZM2G318180, GRMZM2G088613, GRMZM2G701918, GRMZM2G173596, AC204254.3_FG001, GRMZM5G869532, GRMZM2G377553, GRMZM2G147834, GRMZM2G046888, GRMZM2G101518, GRMZM2G168985,
GRMZM2G045275, GRMZM2G174883, GRMZM2G018593, GRMZM2G409265, pht6, GRMZM2G350841, GRMZM5G833563, GRMZM2G076458, GRMZM2G140455, GRMZM2G078541, AC203363.3_FG007, GRMZM5G880966, GRMZM2G474651, GRMZM2G149091, GRMZM2G409627, GRMZM2G037113, GRMZM2G084729, GRMZM2G081359, AC218093.3_FG005, GRMZM5G852801, GRMZM2G066638, GRMZM2G443565, GRMZM2G113078, AC215678.3_FG008, GRMZM2G137673,
GRMZM2G029609, GRMZM2G018595, GRMZM2G127798, GRMZM2G389939, GRMZM2G018757, GRMZM2G168629, GRMZM2G019974, AC234185.1_FG007, GRMZM5G805382, GRMZM2G164475, GRMZM2G153208, GRMZM2G062826, GRMZM5G866027, AC204298.3_FG006, GRMZM2G175447, GRMZM2G127478, GRMZM2G161285, GRMZM2G137321, AC202439.3_FG006, GRMZM2G113064, GRMZM2G703290, GRMZM2G088293, GRMZM2G315931, GRMZM2G443111, GRMZM2G091586,
GRMZM2G441888, AC208221.3_FG002, GRMZM2G062289, GRMZM2G132223, GRMZM2G054946, AC149828.2_FG004, GRMZM2G041350, GRMZM2G096391, GRMZM2G101116, GRMZM2G038032, GRMZM2G098999, GRMZM2G018974, GRMZM2G329901, AC184764.3_FG003, GRMZM2G488101, AC205712.3_FG003, GRMZM2G447857, GRMZM2G164426, GRMZM5G846719, GRMZM2G017528, AC199571.3_FG001, GRMZM2G092762, GRMZM2G126032, AC194022.3_FG014, GRMZM2G168909,
GRMZM2G078468, GRMZM2G033089, GRMZM2G096665, GRMZM2G378217, GRMZM2G081102, AC205471.4_FG007, GRMZM2G047308, GRMZM2G481261, GRMZM2G138632, GRMZM2G029096, GRMZM2G451050, GRMZM2G012404, GRMZM2G083081, GRMZM2G534826, GRMZM2G587543, GRMZM2G055657, GRMZM2G073931, GRMZM2G150706, GRMZM2G175019, AC193592.3_FG001, GRMZM2G049893, GRMZM2G428251, AC208905.3_FG004, GRMZM2G152411, GRMZM2G122750,
GRMZM2G006219, GRMZM5G822284, GRMZM2G464523, GRMZM2G464846, AC212323.4_FG007, AC230013.2_FG007, GRMZM2G390099, GRMZM2G330422, GRMZM2G427014, GRMZM2G113137, GRMZM2G035574, GRMZM2G167875, AC199379.4_FG008, GRMZM2G040268, GRMZM2G373247, GRMZM2G040970, GRMZM2G020281, GRMZM2G092609, AC185623.4_FG010, GRMZM2G060544, GRMZM2G163561, EF517601.1_FG012, GRMZM2G119482, GRMZM2G409309, GRMZM2G034727,
GRMZM2G100107, GRMZM2G072744, GRMZM2G048791, GRMZM5G866336, GRMZM5G850850, GRMZM2G116750, GRMZM2G391042, GRMZM2G169973, GRMZM5G808899, GRMZM2G095861, GRMZM2G386417, GRMZM5G812425, GRMZM2G075140, GRMZM2G389557, AC225555.3_FG007, GRMZM2G369472, GRMZM2G129453, GRMZM2G035594, GRMZM2G063880, GRMZM2G179308, GRMZM2G099239, GRMZM2G470666, GRMZM2G106741, GRMZM2G151903, GRMZM2G002874,
AC204017.4_FG003, GRMZM2G151763, GRMZM2G354604, GRMZM2G032163, GRMZM2G071307, GRMZM2G135111, GRMZM2G101617, AC214744.3_FG004, GRMZM2G401934, TCTP, GRMZM2G420772, GRMZM2G018148, GRMZM2G139213, GRMZM2G359116, GRMZM2G467348, GRMZM2G032003, GRMZM5G873972, GRMZM2G127687, GRMZM5G895534, GRMZM2G426953, GRMZM2G142150, GRMZM2G459854, GRMZM2G351810, GRMZM2G021549, AC205735.3_FG006,
GRMZM2G129065, GRMZM5G826838, GRMZM5G888196, GRMZM2G074818, GRMZM2G140083, GRMZM2G049613, GRMZM2G086727, pht7, GRMZM2G025458, GRMZM2G081888, GRMZM2G117250, GRMZM2G145654, GRMZM2G008507, AC210670.4_FG006, GRMZM2G054341, GRMZM2G077458, GRMZM2G017419, GRMZM2G047588, GRMZM2G055678, GRMZM2G154156, GRMZM2G402645, GRMZM2G179217, GRMZM2G133926, GRMZM2G119261, GRMZM2G041418,
GRMZM5G869779, GRMZM2G131912, GRMZM2G306945, GRMZM2G036288, GRMZM2G142757, GRMZM2G413857, AC205417.3_FG003, GRMZM2G344781, GRMZM2G131473, GRMZM2G166032, GRMZM2G160609, GRMZM2G401009, GRMZM2G159357, GRMZM2G033952, GRMZM2G471600, GRMZM2G079080, GRMZM2G016997, GRMZM2G396076, GRMZM5G831200, GRMZM2G123922, GRMZM2G085939, GRMZM2G018607, GRMZM2G306412, GRMZM2G443445, GRMZM6G911845,
GRMZM2G398527, GRMZM2G459752, GRMZM2G017584, GRMZM2G481187, GRMZM2G010362, GRMZM2G434363, GRMZM2G168933, AC203365.3_FG004, GRMZM2G067036, GRMZM2G023028, GRMZM2G325679, GRMZM5G847362, GRMZM2G037882, GRMZM2G077040, GRMZM2G478507, GRMZM2G124051, GRMZM2G108207, GRMZM2G085945, GRMZM2G028005, GRMZM2G077463, GRMZM2G174792, GRMZM2G049159, GRMZM2G151755, GRMZM2G133481, GRMZM2G701895,
GRMZM5G871222, GRMZM2G163539, GRMZM2G132632, GRMZM2G130314, AC215639.3_FG002, GRMZM2G306771, GRMZM5G839640, GRMZM2G035741, GRMZM2G438622, GRMZM2G045090, GRMZM2G103230, GRMZM5G822593, GRMZM2G356142, GRMZM2G064814, GRMZM2G440003, GRMZM5G880993, GRMZM2G149406, GRMZM2G084899, GRMZM2G114044, GRMZM2G053958, GRMZM2G036534, GRMZM2G004006, AC231752.1_FG003, GRMZM2G013773, GRMZM2G024738,
GRMZM2G047637, GRMZM2G174834, GRMZM2G097502, AC217415.3_FG001, GRMZM2G010599, GRMZM5G862814, GRMZM2G466563, GRMZM2G117113, GRMZM2G133146, GRMZM2G074307, AC205331.3_FG004, GRMZM2G095541, GRMZM2G058095, GRMZM2G137532, GRMZM2G080222, GRMZM2G046286, GRMZM5G804618, GRMZM2G148940, GRMZM2G042506, GRMZM2G159307, AC212449.4_FG006, GRMZM2G312954, GRMZM2G110287, GRMZM2G120308, GRMZM2G464985,
GRMZM2G476049, GRMZM2G316889, GRMZM2G169747, GRMZM2G383594, GRMZM2G172664, GRMZM2G126196, GRMZM2G119941, AC233901.1_FG005, GRMZM2G066120, GRMZM2G117609, GRMZM5G805030, GRMZM2G152373, GRMZM2G085849, GRMZM2G397260, GRMZM2G119339, GRMZM2G342910, GRMZM2G302563, GRMZM2G356103, GRMZM2G000632, GRMZM2G348257, GRMZM2G030646, GRMZM2G334584, GRMZM2G444100, GRMZM2G171476, GRMZM2G349895,
AC233953.1_FG005, GRMZM2G476973, GRMZM2G042602, GRMZM5G836977, MMT1, GRMZM2G028726, GRMZM2G160927, GRMZM2G159364, GRMZM2G090500, GRMZM6G127817, GRMZM2G430607, GRMZM2G125812, GRMZM2G087628, GRMZM2G414047, GRMZM2G364977, GRMZM2G010927, GRMZM2G097229, GRMZM2G089812, GRMZM2G070542, GRMZM2G122013, GRMZM2G025459, GRMZM2G066059, AC233853.1_FG003, AC217560.3_FG001, GRMZM2G395267,
GRMZM2G070713, GRMZM2G055018, GRMZM2G415117, GRMZM2G090542, GRMZM5G847505, GRMZM2G044762, GRMZM2G364863, GRMZM2G023748, GRMZM2G078638, AC190589.2_FG002, GRMZM2G034421, GRMZM2G389233, GRMZM2G137713, GRMZM2G446648, GRMZM2G006197, GRMZM2G400559, GRMZM2G134761, GRMZM2G113039, GRMZM2G104658, AC191107.4_FG001, GRMZM2G176489, GRMZM2G166870, GRMZM5G865071, AC203535.4_FG002, GRMZM2G394123,
AC214641.2_FG002, GRMZM2G156110, GRMZM2G022101, GRMZM2G101744, GRMZM2G023003, GRMZM2G326643, GRMZM2G093146, GRMZM2G138987, GRMZM2G472171, GRMZM2G124805, GRMZM2G308956, AC233903.1_FG002, GRMZM2G349193, GRMZM2G066163, GRMZM2G132693, GRMZM2G444560, GRMZM2G163110, GRMZM2G178100, GRMZM2G303829, GRMZM2G006830, GRMZM2G001696, GRMZM2G118586, GRMZM2G381822, GRMZM2G098079, GRMZM2G415215,
GRMZM2G126128, GRMZM2G117300, GRMZM2G032564, AC202181.3_FG010, GRMZM2G302876, GRMZM2G018336, GRMZM2G022470, GRMZM5G890665, GRMZM2G419244, GRMZM2G308106, GRMZM2G066213, GRMZM2G109785, GRMZM2G049372, GRMZM2G418223, GRMZM2G090213, GRMZM2G083725, GRMZM2G082205, GRMZM2G704270, GRMZM2G171036, GRMZM2G303728, GRMZM5G816432, GRMZM2G344183, GRMZM2G040736, GRMZM2G125201, GRMZM2G336783,
GRMZM2G142859, GRMZM2G703866, GRMZM2G069146, GRMZM2G075044, GRMZM2G172932, GRMZM2G374213, GRMZM2G405804, GRMZM2G425559, GRMZM2G028870, GRMZM2G399311, GRMZM2G126817, GRMZM2G012685, GRMZM2G087675, GRMZM2G457544, GRMZM5G866271, GRMZM2G124317, GRMZM2G360519, GRMZM2G147857, GRMZM2G149126, GRMZM2G073882, GRMZM2G090020, GRMZM2G338693, GRMZM5G875735, GRMZM2G109977, GRMZM2G155767,
GRMZM2G006329, GRMZM2G032684, GRMZM2G154496, GRMZM2G312970, GRMZM2G355185, GRMZM2G064344, GRMZM2G139407, AC211972.4_FG003, GRMZM5G852886, GRMZM2G328725, GRMZM2G177561, GRMZM2G373914, GRMZM2G008367, GRMZM2G035826, AC190788.2_FG004, GRMZM5G806257, GRMZM2G368908, AC220954.3_FG005, GRMZM2G039974, GRMZM2G317098, GRMZM2G179616, GRMZM2G413687, GRMZM2G451224, GRMZM2G382171, GRMZM2G026562,
GRMZM2G318010, GRMZM5G803318, GRMZM2G069765, GRMZM2G150160, GRMZM2G156158, GRMZM2G111172, AC198208.3_FG002, GRMZM2G124602, GRMZM2G700040, GRMZM2G038281, AC211652.4_FG002, GRMZM2G142964, GRMZM2G102255, GRMZM2G015861, GRMZM2G072909, GRMZM2G096389, GRMZM2G366383, GRMZM2G134284, GRMZM2G429928, AC208644.2_FG005, GRMZM2G096806, GRMZM2G054998, GRMZM2G379286, GRMZM2G341089, GRMZM5G820188,
GRMZM2G420012, GRMZM5G886561, GRMZM2G137984, GRMZM2G043277, GRMZM2G100412, AC230011.2_FG001, GRMZM5G830776, GRMZM2G080825, GRMZM2G176131, GRMZM2G407347, GRMZM2G136347, GRMZM2G103773, GRMZM2G529313, GRMZM2G003379, AC233922.1_FG008, GRMZM2G162065, GRMZM2G452150, AC218457.2_FG008, GRMZM2G700155, GRMZM2G394237, GRMZM2G063883, AC233898.1_FG003, GRMZM2G447806, GRMZM2G036388, GRMZM2G044100,
AC225359.3_FG006, GRMZM2G013430, GRMZM2G344936, GRMZM2G398135, GRMZM2G355381, GRMZM2G030731, GRMZM2G324276, GRMZM2G127230, AC205888.4_FG004, GRMZM2G049351, AC206611.3_FG003, GRMZM5G897988, GRMZM2G004183, GRMZM2G132763, GRMZM2G319988, GRMZM2G047214, GRMZM2G175870, GRMZM2G108904, GRMZM2G171367, GRMZM2G030263, GRMZM5G827205, GRMZM2G101625, GRMZM2G104632, AC186667.3_FG007, GRMZM2G582965,
GRMZM2G087161, GRMZM2G100084, GRMZM2G702344, AC218998.2_FG003, GRMZM2G392176, GRMZM2G480607, GRMZM2G008313, GRMZM5G877500, GRMZM5G811912, GRMZM5G836990, GRMZM2G404126, GRMZM5G870446, tga1, VP8, GRMZM2G069970, GRMZM2G068455, AC191071.3_FG001, GRMZM2G122330, GRMZM2G101519, GRMZM2G466292, GRMZM2G451097, GRMZM2G429322, GRMZM2G074229, GRMZM2G055768, GRMZM2G047131,
GRMZM2G377161, GRMZM2G388018, GRMZM2G045452, GRMZM2G145690, GRMZM2G023983, GRMZM2G171410, GRMZM2G351966, GRMZM2G033724, GRMZM2G099978, GRMZM2G022052, GRMZM2G060987, GRMZM2G700198, GRMZM2G034428, GRMZM2G134523, GRMZM2G423972, GRMZM2G154946, GRMZM2G076257, GRMZM2G405815, GRMZM2G025855, GRMZM2G119523, GRMZM2G135396, GRMZM2G000674, GRMZM2G700899, GRMZM2G413647, AC186287.7_FG005,
GRMZM2G009166, AC200725.4_FG003, GRMZM2G062129, GRMZM2G178435, AC189056.3_FG001, GRMZM2G147046, GRMZM2G552644, GRMZM2G126928, GRMZM2G136364, GRMZM2G028794, GRMZM2G522468, GRMZM2G097032, GRMZM2G093947, GRMZM5G846185, GRMZM2G130109, GRMZM2G419473, GRMZM5G862467, GRMZM2G389582, AC159612.1_FG007, GRMZM5G806818, AC233864.1_FG009, GRMZM2G128029, GRMZM5G835704, GRMZM2G387624, GRMZM6G654251,
GRMZM2G085255, GRMZM2G159221, GRMZM2G088930, GRMZM2G329293, GRMZM2G037255, AC202073.4_FG001, GRMZM2G082580, GRMZM2G140754, AC188718.3_FG015, AC188718.3_FG005, GRMZM2G116620, GRMZM2G156088, GRMZM2G432266, GRMZM2G006363, GRMZM2G123394, GRMZM2G180205, GRMZM5G863076, GRMZM2G113579, GRMZM2G127015, GRMZM2G038492, GRMZM2G102447, AC200065.5_FG009, GRMZM2G006252, GRMZM2G174790, AC184775.2_FG002,
AC214517.2_FG002, GRMZM2G348855, GRMZM2G068476, GRMZM2G349536, GRMZM2G087924, GRMZM2G039254, GRMZM2G181251, GRMZM2G355523, GRMZM2G132882, GRMZM2G126988, GRMZM2G114992, GRMZM2G398124, GRMZM2G418776, GRMZM2G053239, GRMZM2G353024, GRMZM2G423930, GRMZM2G117870, AC233914.1_FG001, AC206227.4_FG001, GRMZM2G140293, GRMZM2G124151, GRMZM2G015295, GRMZM2G056772, GRMZM2G410150, AC232238.2_FG004,
GRMZM2G311390, GRMZM2G019641, GRMZM2G014282, GRMZM2G043893, GRMZM2G019393, GRMZM2G123482, GRMZM2G094831, AF466202.2_FG012, GRMZM5G862017, GRMZM2G150424, GRMZM2G371870, GRMZM2G149786, GRMZM2G142779, GRMZM2G169553, GRMZM5G869971, GRMZM2G122302, GRMZM5G840002, GRMZM2G012046, GRMZM2G113011, GRMZM2G138423, GRMZM2G134156, GRMZM2G033175, GRMZM2G145854, GRMZM2G047448, AC197347.3_FG003,
GRMZM2G174785, GRMZM2G439339, GRMZM2G389118, AC233922.1_FG004, GRMZM2G068989, GRMZM2G040664, GRMZM2G127374, GRMZM5G812270, GRMZM2G152599, GRMZM2G472449, GRMZM2G087809, GRMZM2G016926, GRMZM2G033219, GRMZM2G106053, GRMZM2G175875, AC217264.3_FG005, AC205413.4_FG002, AC209737.3_FG006, AC233865.1_FG003, GRMZM2G095924, GRMZM2G439589, GRMZM2G512617, GRMZM2G148249, GRMZM2G055054, GRMZM2G060216,
GRMZM2G393471, GRMZM2G121871, GRMZM2G433253, GRMZM2G034271, GRMZM2G359365, GRMZM2G477200, GRMZM2G101867, GRMZM2G310283, GRMZM5G845419, GRMZM2G060857, GRMZM2G359508, GRMZM2G065622, GRMZM2G033799, GRMZM2G146280, AC200234.3_FG001, GRMZM2G066981, GRMZM2G469939, GRMZM2G089830, GRMZM2G027023, GRMZM2G328438, GRMZM5G804881, GRMZM2G404530, GRMZM2G072028, AC214145.2_FG002, AC187088.3_FG002,
GRMZM5G868324, AC208113.3_FG005, GRMZM2G438895, GRMZM2G444383, GRMZM2G020162, GRMZM2G088627, GRMZM2G383819, GRMZM5G884432, GRMZM5G894432, GRMZM2G023068, GRMZM5G871600, GRMZM2G314386, GRMZM2G015324, GRMZM2G112628, GRMZM2G173729, GRMZM2G104829, GRMZM2G105185, GRMZM2G366698, GRMZM2G117458, GRMZM5G832149, GRMZM2G065868, GRMZM2G165177, GRMZM2G326250, GRMZM2G074971, GRMZM2G144282,
GRMZM2G381370, GRMZM5G868062, AC185108.3_FG011, GRMZM2G413943, AC205558.3_FG002, AC235546.1_FG001, GRMZM2G103841, GRMZM2G055089, GRMZM2G386389, GRMZM2G381378, GRMZM2G073373, GRMZM2G136058, GRMZM2G385428, GRMZM2G071688, GRMZM2G107715, GRMZM2G332410, GRMZM2G039961, GRMZM2G138077, GRMZM2G098203, GRMZM2G006121, GRMZM2G172686, GRMZM2G054465, GRMZM2G159237, GRMZM2G139882, GRMZM2G176662,
GRMZM2G084195, GRMZM2G018223, GRMZM2G178852, GRMZM2G397661, GRMZM2G118599, GRMZM2G082581, GRMZM2G066902, GRMZM2G390876, GRMZM2G128605, GRMZM2G368765, GRMZM5G815176, GRMZM2G075680, GRMZM2G076896, GRMZM2G134955, GRMZM2G008029, GRMZM2G142217, GRMZM2G007695, GRMZM2G082646, GRMZM2G136534, GRMZM2G118437, GRMZM2G142825, GRMZM2G158839, GRMZM2G542227, GRMZM2G350633, GRMZM5G850199,
GRMZM2G148831, GRMZM2G374203, GRMZM2G703879, GRMZM2G432796, GRMZM2G386125, GRMZM2G064590, GRMZM2G019583, GRMZM2G150315, GRMZM2G385851, GRMZM2G701192, GRMZM2G006763, GRMZM2G403763, GRMZM5G866310, GRMZM2G104501, GRMZM2G090642, GRMZM2G088737, AC196025.3_FG008, GRMZM6G332242, GRMZM2G022904, AC210211.3_FG006, GRMZM2G002959, GRMZM5G805134, GRMZM2G028366, GRMZM2G061126, GRMZM2G058370,
AC200884.4_FG002, GRMZM2G149392, GRMZM2G167865, GRMZM2G335377, GRMZM2G152925, GRMZM2G703444, GRMZM2G163015, GRMZM2G316679, AC211332.4_FG005, AC209898.2_FG004, GRMZM2G034840, AC212449.4_FG002, AC206968.3_FG001, AC213621.5_FG002, GRMZM2G058032, GRMZM2G111622, GRMZM2G145242, GRMZM2G416750, GRMZM2G128146, AC209242.3_FG003, GRMZM5G801369, GRMZM2G371606, GRMZM2G450501, GRMZM2G414373, GRMZM2G315515,
GRMZM2G058039, GRMZM2G101460, GRMZM2G177914, GRMZM5G870932, GRMZM2G435104, GRMZM2G121333, GRMZM2G464818, GRMZM2G355610, GRMZM2G060715, GRMZM2G540568, GRMZM2G436455, GRMZM2G019746, GRMZM2G050150, GRMZM2G171484, GRMZM2G045979, GRMZM2G090531, GRMZM2G459142, GRMZM2G445944, GRMZM2G371839, GRMZM2G047875, GRMZM2G102923, GRMZM2G391164, GRMZM2G120973, GRMZM2G016068, GRMZM2G004466,
GRMZM2G414949, GRMZM2G089962, AC191246.3_FG006, GRMZM2G324863, GRMZM2G512258, GRMZM2G350773, GRMZM2G009892, GRMZM2G086880, GRMZM2G028125, GRMZM2G156307, GRMZM2G376959, GRMZM2G121024, GRMZM2G052233, GRMZM2G135570, AC190498.1_FG007, GRMZM2G362368, GRMZM2G018314, GRMZM6G435471, GRMZM2G003875, GRMZM2G420280, GRMZM2G030814, GRMZM5G891425, GRMZM2G002361, GRMZM2G145088, GRMZM2G539418,
AC225147.4_FG002, GRMZM2G159992, GRMZM2G451882, GRMZM2G348873, GRMZM2G173483, GRMZM2G092895, GRMZM2G044423, AC203159.3_FG010, GRMZM2G352619, GRMZM2G114046, AC190985.3_FG006, GRMZM2G131487, GRMZM2G033138, GRMZM2G428130, GRMZM2G123492, GRMZM2G164018, GRMZM2G112672, GRMZM2G325629, GRMZM6G865522, GRMZM2G054007, GRMZM2G377311, GRMZM2G017654, GRMZM2G386802, GRMZM2G170148, GRMZM2G140116,
GRMZM5G803488, GRMZM2G142443, AC193745.3_FG002, GRMZM2G359322, GRMZM2G094028, GRMZM2G381404, AC187891.3_FG006, AC203989.4_FG001, GRMZM2G075584, AC217351.3_FG010, GRMZM2G345055, GRMZM2G096904, GRMZM2G104920, GRMZM2G176352, AC186563.4_FG004, GRMZM2G095646, GRMZM2G487036, GRMZM2G064597, GRMZM2G394403, GRMZM2G175782, GRMZM2G312712, GRMZM2G468688, GRMZM2G004440, GRMZM2G147974, GRMZM5G876395,
GRMZM2G123480, MIR156e, GRMZM2G493160, GRMZM2G449779, GRMZM2G067853, GRMZM2G700828, AC202432.3_FG006, GRMZM2G001194, GRMZM5G812253, GRMZM2G359589, GRMZM2G070138, GRMZM2G052713, GRMZM5G808853, GRMZM2G039983, GRMZM2G106143, GRMZM2G161146, GRMZM2G038674, AC197246.3_FG003, GRMZM2G454124, GRMZM2G093446, AC199873.4_FG002
